Organism: Mycobacterium parascrofulaceum ATCC BAA-614. Proteins placed by automatic annotation (unreviewed entries).

Sub-pathway: UDP from UMP (UMPK route)
Step 1 of 1: UMP kinase (EC 2.7.4.22). Genes: pyrH (HMPREF0591_6227, D5PJ83)
  UMP + ATP = UDP + ADP [RHEA:24400]

Sub-pathway: CTP from UDP
Step 2 of 2: CTP synthase (glutamine hydrolyzing) (EC 6.3.4.2). Genes: pyrG (HMPREF0591_0607, D5P363)
  UTP + L-glutamine + ATP + H2O = CTP + L-glutamate + ADP + phosphate + 2 H(+) [RHEA:26426]
  L-glutamine + H2O = L-glutamate + NH4(+) [RHEA:15889]
  UTP + NH4(+) + ATP = CTP + ADP + phosphate + 2 H(+) [RHEA:16597]

Pathway: CTP biosynthesis via de novo pathway (pyrimidine metabolism) in Mycobacterium parascrofulaceum ATCC BAA-614.
